Lipopolysaccharide biosynthesis in Allostella humosa

Class: Bacterial outer membrane biogenesis. Proteins placed by automatic annotation (unreviewed entries).

Member: 3-deoxy-8-phosphooctulonate synthase (EC 2.5.1.55). Genes: kdsA (EDC65_0737, A0A3N1MFQ1)
  D-arabinose 5-phosphate + phosphoenolpyruvate + H2O = 3-deoxy-alpha-D-manno-2-octulosonate-8-phosphate + phosphate [RHEA:14053]
